(R)-mevalonate biosynthesis in Aspergillus ellipticus CBS 707.79

Class: Metabolic intermediate biosynthesis. Proteins placed by automatic annotation (unreviewed entries).

Sub-pathway: (R)-mevalonate from acetyl-CoA
Step 3 of 3: hydroxymethylglutaryl-CoA reductase (NADPH) (EC 1.1.1.34). Genes: BO71DRAFT_25381 (A0A319D591), BO71DRAFT_438704 (A0A319DTY6)
  (R)-mevalonate + 2 NADP(+) + CoA = (3S)-3-hydroxy-3-methylglutaryl-CoA + 2 NADPH + 2 H(+) [RHEA:15989]
